Organism: Aethionema arabicum
Source: PlantRegMap
Method: promoter scan with the factor's binding motif, no further support

Genes with the motif in their promoter (1287):
AA2G00092 AA87G00047 AA20G00115 AA32G00969 AA32G00438 AA9G00109 AA53G01401 AA394G00008 AA19G00054 AA27G00042 AA65G00307 AA40G00588 AA46G00182 AA6G00077 AA53G00428 AA134G00004 AA9G00014 AA32G00381 AA19G00130 AA81G00037 AA2G00096 AA39G00014 AA75G00006 AA44G00048 AA29G00040
AA57G00212 AA26G00674 AA11G00052 AA26G00815 AA14G00062 AA33G00348 AA132G00004 AA4G00132 AA31G00560 AA93G00122 AA32G00218 AA499G00003 AA29G00135 AA29G00251 AA61G00324 AA93G00124 AA53G00824 AA31G00869 AA12G00225 AA48G00030 AA21G00105 AA27G00063 AA32G00491 AA1029G00001 AA57G00070
AA54G00434 AA44G00012 AA53G01170 AA6G00115 AA8G00361 AA6G00117 AA26G00382 AA21G00264 AA93G00016 AA22G00021 AA58G00031 AA32G00835 AA14G00081 AA61G00130 AA352G00002 AA62G00080 AA65G00074 AA17G00126 AA65G00329 AA32G00114 AA39G00548 AA54G00085 AA32G00243 AA61G00459 AA1980G00002
AA13G00095 AA30G00202 AA32G01200 AA4G00125 AA46G00136 AA39G00426 AA2G00210 AA15G00126 AA53G01141 AA28G00011 AA32G00297 AA18G00230 AA60G00166 AA44G00427 AA22G00069 AA30G00339 AA89G00051 AA44G00039 AA26G00562 AA57G00208 AA26G00709 AA16G00021 AA87G00066 AA33G00123 AA118G00034
AA53G01074 AA420G00005 AA32G00756 AA18G00156 AA32G00217 AA53G01236 AA44G00354 AA253G00004 AA39G00397 AA5G00052 AA65G00177 AA147G00001 AA102G00210 AA63G00027 AA14G00057 AA37G00109 AA40G00631 AA39G00494 AA53G00940 AA357G00002 AA93G00023 AA60G00170 AA26G00224 AA6G00258 AA35G00025
AA44G00166 AA4G00233 AA9G00095 AA53G00459 AA53G00724 AA41G00022 AA8G00117 AA4G00010 AA10G00126 AA57G00085 AA65G00096 AA61G00655 AA46G00216 AA32G00935 AA19G00061 AA4G00066 AA246G00008 AA32G00691 AA8G00047 AA30G00349 AA1029G00003 AA102G00225 AA148G00001 AA32G00444 AA11G00101
AA72G00003 AA32G00224 AA96G00102 AA36G00013 AA32G00013 AA37G00164 AA44G00360 AA39G00369 AA13G00022 AA32G00818 AA53G01259 AA30G00203 AA40G00196 AA61G00251 AA152G00003 AA32G00649 AA13G00128 AA54G00143 AA61G00407 AA16G00093 AA53G01244 AA26G00575 AA16G00088 AA31G00145 AA54G00407
AA9G00105 AA39G00190 AA19G00282 AA129G00006 AA19G00314 AA57G00391 AA61G00384 AA105G00003 AA19G00332 AA6G00144 AA32G01004 AA31G00476 AA108G00011 AA10G00390 AA61G00295 AA996G00004 AA255G00006 AA347G00005 AA52G00056 AA53G00040 AA62G00052 AA19G00328 AA181G00001 AA53G01101 AA61G00318
AA32G00392 AA18G00020 AA31G00025 AA6G00348 AA61G00013 AA44G00661 AA32G00694 AA26G00541 AA711G00001 AA6G00125 AA33G00338 AA8G00090 AA18G00243 AA30G00201 AA3G00169 AA289G00003 AA26G00081 AA60G00127 AA44G00570 AA446G00003 AA578G00001 AA30G00377 AA8G00054 AA20G00110 AA61G00160
AA102G00331 AA3G00181 AA14G00042 AA21G00036 AA39G00777 AA26G00032 AA31G00322 AA53G00207 AA131G00050 AA31G00299 AA251G00007 AA23G00016 AA21G00034 AA60G00134 AA74G00013 AA4G00126 AA54G00348 AA61G00387 AA96G00152 AA44G00293 AA33G00026 AA21G00104 AA31G00425 AA16G00030 AA30G00335
AA25G00118 AA30G00359 AA79G00036 AA45G00036 AA40G00371 AA46G00017 AA57G00037 AA9G00093 AA69G00006 AA32G00559 AA102G00342 AA60G00172 AA31G00374 AA204G00007 AA12G00059 AA96G00117 AA26G00538 AA11G00085 AA60G00006 AA57G00473 AA31G00158 AA53G00555 AA31G00333 AA31G00434 AA4G00208
AA21G00468 AA2131G00001 AA93G00084 AA8G00300 AA30G00024 AA15G00100 AA32G01176 AA40G00425 AA8G00106 AA351G00003 AA57G00051 AA4G00130 AA78G00002 AA32G00685 AA35G00036 AA123G00091 AA15G00070 AA3G00018 AA5G00143 AA20G00099 AA44G00377 AA61G00558 AA67G00030 AA105G00025 AA50G00059
AA102G00129 AA57G00196 AA19G00298 AA6G00267 AA102G00174 AA118G00026 AA28G00002 AA72G00022 AA31G00076 AA32G00267 AA32G00693 AA132G00005 AA58G00001 AA26G00588 AA87G00071 AA31G00171 AA49G00048 AA21G00444 AA134G00022 AA32G00571 AA17G00067 AA44G00629 AA47G00031 AA39G00469 AA73G00003
AA6G00052 AA52G00058 AA4G00260 AA15G00069 AA57G00437 AA81G00004 AA19G00038 AA27G00190 AA271G00008 AA53G00449 AA53G00352 AA8G00265 AA31G00030 AA102G00026 AA54G00002 AA33G00135 AA37G00036 AA1G00125 AA26G00609 AA40G00442 AA26G00732 AA87G00322 AA29G00036 AA21G00421 AA25G00161
AA65G00101 AA19G00108 AA1162G00001 AA6G00259 AA32G00501 AA39G00809 AA87G00301 AA61G00163 AA33G00203 AA26G00614 AA83G00011 AA44G00134 AA57G00323 AA32G00245 AA32G00659 AA57G00164 AA26G00494 AA31G00454 AA1165G00002 AA31G00352 AA6G00249 AA1G00128 AA24G00047 AA87G00143 AA10G00048
AA20G00113 AA39G00463 AA23G00101 AA9G00080 AA60G00034 AA29G00026 AA57G00241 AA31G00610 AA287G00003 AA65G00179 AA39G00444 AA38G00012 AA26G00334 AA4G00259 AA224G00007 AA204G00002 AA32G01179 AA74G00009 AA39G00266 AA18G00114 AA48G00004 AA31G00511 AA53G00218 AA53G00275 AA142G00002
AA746G00001 AA40G00372 AA6G00127 AA65G00180 AA53G00404 AA61G00520 AA148G00002 AA10G00257 AA43G00013 AA31G00135 AA8G00179 AA54G00140 AA4G00055 AA53G01373 AA32G00984 AA142G00001 AA26G00044 AA61G00343 AA26G00376 AA12G00181 AA8G00013 AA140G00005 AA21G00559 AA53G00285 AA6G00331
AA44G00201 AA5G00155 AA3G00196 AA32G00603 AA17G00096 AA55G00039 AA54G00121 AA54G00356 AA8G00324 AA41G00048 AA44G00514 AA32G00755 AA128G00008 AA32G00594 AA31G00027 AA26G00115 AA10G00188 AA24G00045 AA63G00032 AA32G01094 AA39G00024 AA53G00652 AA15G00257 AA21G00183 AA11G00092
AA33G00133 AA214G00008 AA26G00736 AA44G00260 AA30G00027 AA20G00108 AA57G00206 AA3G00067 AA4G00280 AA20G00014 AA72G00018 AA61G00176 AA8G00020 AA93G00266 AA53G01290 AA93G00158 AA191G00001 AA32G00475 AA29G00303 AA39G00772 AA39G00462 AA87G00321 AA6G00080 AA61G00072 AA93G00191
AA1972G00001 AA10G00142 AA237G00004 AA61G00186 AA44G00300 AA32G00751 AA44G00428 AA31G00797 AA31G00229 AA2G00103 AA32G00863 AA9G00146 AA8G00341 AA39G00421 AA90G00047 AA11G00030 AA476G00001 AA13G00066 AA60G00129 AA25G00160 AA61G00170 AA55G00068 AA55G00050 AA44G00539 AA44G00224
AA210G00005 AA61G00489 AA87G00049 AA245G00010 AA3G00003 AA39G00443 AA10G00153 AA53G00505 AA26G00358 AA35G00055 AA1972G00002 AA33G00134 AA32G00692 AA39G00790 AA37G00148 AA33G00040 AA137G00003 AA6G00302 AA32G00433 AA2G00090 AA123G00017 AA168G00044 AA53G00677 AA7G00083 AA49G00035
AA61G00597 AA30G00264 AA81G00057 AA32G00430 AA57G00505 AA57G00141 AA5G00077 AA61G00088 AA57G00445 AA52G00064 AA21G00541 AA28G00026 AA44G00010 AA13G00046 AA48G00002 AA102G00194 AA39G00644 AA21G00293 AA53G00779 AA169G00012 AA4G00180 AA8G00057 AA26G00774 AA32G01142 AA87G00078
AA20G00094 AA13G00001 AA284G00002 AA5G00080 AA39G00427 AA131G00072 AA43G00014 AA8G00182 AA23G00102 AA21G00349 AA118G00014 AA44G00691 AA37G00157 AA5G00132 AA154G00006 AA8G00212 AA25G00056 AA54G00122 AA69G00026 AA32G00168 AA10G00146 AA46G00204 AA27G00044 AA4G00176 AA9G00085
AA79G00012 AA275G00003 AA198G00025 AA31G00176 AA53G00717 AA33G00242 AA20G00114 AA20G00025 AA25G00168 AA39G00560 AA44G00611 AA102G00050 AA79G00046 AA198G00007 AA21G00233 AA61G00526 AA93G00123 AA93G00155 AA40G00652 AA22G00108 AA5G00104 AA23G00075 AA26G00379 AA20G00109 AA12G00133
AA60G00099 AA189G00002 AA1G00113 AA20G00105 AA102G00140 AA26G00523 AA15G00166 AA54G00096 AA16G00087 AA5G00167 AA65G00111 AA96G00053 AA49G00036 AA151G00003 AA32G00112 AA32G00978 AA59G00018 AA7G00031 AA31G00542 AA93G00089 AA3G00082 AA246G00005 AA40G00450 AA25G00135 AA90G00013
AA33G00279 AA10G00350 AA32G01147 AA53G00614 AA93G00193 AA106G00015 AA53G00043 AA53G01213 AA39G00813 AA39G00626 AA375G00001 AA1178G00001 AA33G00112 AA10G00172 AA102G00101 AA7G00097 AA606G00002 AA27G00061 AA114G00003 AA53G00427 AA93G00114 AA19G00189 AA87G00345 AA26G00824 AA11G00004
AA15G00267 AA5G00197 AA11G00073 AA16G00069 AA10G00148 AA44G00553 AA19G00129 AA46G00034 AA8G00011 AA32G00815 AA32G00524 AA75G00007 AA53G00660 AA143G00004 AA33G00086 AA37G00191 AA21G00459 AA61G00177 AA6G00030 AA40G00517 AA32G00479 AA31G00698 AA29G00317 AA21G00419 AA6G00006
AA394G00014 AA35G00009 AA39G00385 AA7G00024 AA26G00221 AA87G00261 AA268G00002 AA128G00005 AA46G00158 AA8G00316 AA112G00014 AA4G00226 AA83G00021 AA10G00412 AA290G00002 AA19G00113 AA31G00774 AA19G00218 AA8G00065 AA3G00262 AA87G00073 AA30G00140 AA72G00028 AA87G00112 AA10G00099
AA12G00063 AA32G00791 AA56G00056 AA81G00056 AA65G00032 AA40G00373 AA32G00697 AA96G00042 AA61G00645 AA44G00567 AA100G00008 AA39G00267 AA44G00419 AA39G00802 AA36G00012 AA186G00003 AA557G00001 AA32G00368 AA4G00074 AA8G00048 AA31G00503 AA7G00100 AA1469G00001 AA32G00409 AA44G00140
AA60G00206 AA24G00048 AA53G01396 AA21G00074 AA32G00696 AA102G00221 AA22G00036 AA34G00012 AA65G00217 AA26G00437 AA2G00212 AA44G00167 AA39G00017 AA8G00330 AA10G00329 AA246G00012 AA48G00023 AA60G00096 AA18G00087 AA60G00001 AA21G00292 AA24G00035 AA8G00056 AA5G00199 AA58G00012
AA8G00301 AA9G00188 AA54G00351 AA289G00004 AA96G00087 AA54G00425 AA302G00002 AA55G00060 AA7G00070 AA48G00022 AA21G00447 AA6G00060 AA16G00041 AA39G00717 AA53G01037 AA39G00489 AA32G00851 AA33G00218 AA32G01141 AA108G00005 AA24G00034 AA2G00194 AA32G00650 AA31G00285 AA16G00043
AA19G00428 AA10G00416 AA43G00081 AA53G00814 AA8G00208 AA15G00266 AA10G00025 AA33G00201 AA20G00107 AA32G00534 AA4G00105 AA17G00093 AA30G00273 AA67G00037 AA10G00367 AA31G00487 AA21G00348 AA61G00095 AA399G00002 AA198G00026 AA32G00558 AA40G00245 AA36G00059 AA32G00455 AA48G00034
AA39G00455 AA454G00004 AA74G00028 AA69G00023 AA26G00130 AA57G00273 AA3G00054 AA5G00250 AA32G00932 AA2G00183 AA21G00057 AA27G00196 AA10G00129 AA32G00417 AA53G00581 AA32G00695 AA15G00155 AA33G00115 AA33G00231 AA32G00951 AA38G00011 AA15G00188 AA36G00034 AA10G00439 AA4G00011
AA6G00325 AA119G00012 AA102G00207 AA17G00134 AA4G00041 AA46G00186 AA114G00008 AA53G00454 AA33G00217 AA78G00012 AA57G00468 AA170G00003 AA61G00644 AA53G00852 AA44G00213 AA40G00635 AA93G00237 AA21G00351 AA65G00060 AA78G00029 AA61G00426 AA139G00004 AA15G00115 AA134G00043 AA93G00230
AA26G00068 AA462G00003 AA61G00377 AA87G00170 AA93G00116 AA4G00205 AA10G00304 AA33G00252 AA61G00050 AA10G00208 AA93G00012 AA117G00006 AA116G00011 AA53G00437 AA90G00005 AA9G00004 AA10G00438 AA54G00368 AA84G00016 AA46G00027 AA13G00026 AA198G00006 AA31G00535 AA40G00535 AA78G00028
AA102G00213 AA14G00090 AA102G00212 AA29G00273 AA79G00010 AA99G00003 AA12G00060 AA3G00164 AA87G00186 AA35G00031 AA102G00282 AA39G00032 AA87G00124 AA32G00630 AA115G00008 AA347G00006 AA65G00006 AA44G00016 AA455G00001 AA87G00109 AA31G00748 AA26G00475 AA57G00066 AA37G00151 AA38G00097
AA53G01412 AA57G00500 AA32G00816 AA32G01144 AA1628G00001 AA110G00013 AA26G00804 AA19G00174 AA61G00372 AA19G00473 AA57G00001 AA74G00003 AA31G00632 AA3G00140 AA4G00043 AA57G00362 AA61G00252 AA26G00652 AA26G00712 AA45G00010 AA54G00312 AA116G00006 AA102G00247 AA8G00261 AA65G00110
AA4G00033 AA42G00007 AA40G00396 AA61G00500 AA26G00099 AA26G00345 AA44G00153 AA87G00134 AA64G00025 AA53G00332 AA39G00445 AA54G00141 AA39G00367 AA44G00572 AA54G00330 AA134G00029 AA62G00016 AA94G00018 AA21G00004 AA2G00073 AA163G00012 AA26G00514 AA32G00590 AA3G00161 AA57G00359
AA53G00771 AA12G00004 AA15G00034 AA43G00114 AA268G00004 AA76G00011 AA276G00003 AA57G00187 AA102G00208 AA118G00063 AA239G00001 AA65G00285 AA32G00351 AA54G00028 AA39G00143 AA39G00384 AA20G00116 AA7G00005 AA31G00435 AA18G00019 AA26G00699 AA26G00342 AA39G00446 AA32G01073 AA39G00368
AA9G00130 AA31G00600 AA32G00870 AA53G00892 AA29G00255 AA39G00344 AA15G00154 AA36G00033 AA1G00146 AA96G00043 AA18G00223 AA88G00014 AA15G00171 AA87G00148 AA30G00033 AA26G00131 AA9G00081 AA13G00005 AA32G00834 AA31G00687 AA39G00317 AA53G01321 AA26G00667 AA12G00218 AA13G00136
AA33G00299 AA53G00524 AA26G00700 AA30G00165 AA39G00500 AA21G00451 AA53G00324 AA91G00004 AA53G00395 AA39G00158 AA32G01003 AA3G00180 AA131G00034 AA37G00097 AA53G00445 AA87G00094 AA32G00734 AA54G00426 AA61G00078 AA26G00225 AA178G00002 AA112G00007 AA96G00106 AA33G00011 AA37G00091
AA35G00072 AA2270G00001 AA32G00105 AA60G00165 AA198G00010 AA996G00003 AA32G00817 AA60G00282 AA1938G00001 AA10G00292 AA32G00752 AA39G00180 AA17G00072 AA44G00359 AA31G00858 AA14G00051 AA44G00200 AA32G00012 AA40G00173 AA43G00005 AA53G00356 AA336G00004 AA10G00202 AA13G00105 AA30G00020
AA26G00622 AA39G00788 AA13G00067 AA33G00253 AA93G00177 AA114G00001 AA134G00023 AA26G00070 AA1G00051 AA104G00007 AA18G00056 AA60G00194 AA81G00062 AA33G00205 AA39G00058 AA23G00074 AA198G00023 AA9G00107 AA22G00042 AA11G00025 AA53G00473 AA23G00037 AA12G00096 AA21G00035 AA40G00221
AA561G00001 AA33G00050 AA53G00240 AA6G00266 AA53G00570 AA23G00031 AA10G00403 AA40G00258 AA53G00235 AA15G00305 AA57G00493 AA31G00406 AA32G00966 AA88G00015 AA56G00053 AA91G00005 AA31G00320 AA44G00364 AA53G01333 AA26G00343 AA53G00999 AA6G00220 AA53G00443 AA305G00008 AA26G00540
AA24G00042 AA124G00014 AA31G00606 AA37G00143 AA25G00084 AA42G00009 AA26G00356 AA93G00280 AA61G00464 AA15G00322 AA679G00002 AA38G00061 AA53G00632 AA2G00164 AA16G00112 AA26G00816 AA3G00202 AA54G00178 AA61G00675 AA32G00526 AA38G00087 AA87G00373 AA33G00129 AA2G00083 AA61G00046
AA305G00005 AA26G00371 AA10G00307 AA134G00028 AA31G00883 AA26G00535 AA89G00002 AA31G00524 AA13G00084 AA32G00867 AA53G01353 AA26G00295 AA19G00300 AA12G00003 AA53G00575 AA43G00035 AA11G00058 AA31G00122 AA12G00206 AA39G00101 AA30G00346 AA60G00042 AA32G01169 AA3G00004 AA18G00161
AA31G00789 AA21G00245 AA53G01349 AA78G00005 AA32G00220 AA13G00081 AA53G00452 AA60G00279 AA31G00310 AA40G00075 AA13G00137 AA6G00119 AA1105G00001 AA26G00359 AA53G00802 AA53G01177 AA26G00108 AA53G01232 AA16G00102 AA34G00010 AA27G00195 AA9G00057 AA39G00097 AA77G00002 AA39G00311
AA39G00530 AA31G00773 AA9G00205 AA10G00101 AA996G00002 AA361G00003 AA67G00009 AA740G00002 AA244G00010 AA15G00268 AA61G00319 AA5G00012 AA80G00003 AA65G00176 AA21G00379 AA61G00629 AA53G01140 AA10G00017 AA25G00059 AA15G00144 AA87G00334 AA41G00049 AA57G00306 AA205G00006 AA3G00041
AA50G00063 AA32G00814 AA102G00193 AA90G00020 AA67G00020 AA15G00039 AA37G00192 AA53G01285 AA1G00080 AA439G00001 AA26G00818 AA34G00022 AA9G00079 AA37G00134 AA12G00128 AA30G00046 AA32G01114 AA3G00166 AA53G01115 AA31G00022 AA32G01235 AA166G00003 AA21G00129 AA87G00289 AA111G00011
AA87G00253 AA26G00533 AA32G00376 AA32G00617 AA57G00126 AA198G00005 AA37G00092 AA102G00220 AA6G00165 AA31G00142 AA31G00184 AA53G01258 AA7G00060 AA26G00710 AA54G00221 AA50G00046 AA10G00224 AA69G00027 AA32G00698 AA65G00178 AA39G00605 AA56G00062 AA40G00394 AA10G00320 AA31G00666
AA19G00068 AA40G00222 AA41G00030 AA127G00014 AA15G00310 AA54G00064 AA32G00379 AA26G00002 AA21G00167 AA19G00062 AA59G00019 AA31G00383 AA4G00100 AA32G00258 AA21G00429 AA39G00009 AA31G00174 AA37G00035 AA33G00074 AA32G01175 AA6G00227 AA8G00021 AA20G00009 AA2G00170 AA9G00148
AA31G00138 AA483G00005 AA43G00082 AA61G00453 AA19G00191 AA26G00669 AA53G01305 AA336G00005 AA15G00105 AA6G00112 AA93G00022 AA3G00141

Regulon: AA3G00320 targets
